Pathway: Sulfur metabolism - Fusobacterium polymorphum
KEGG pathway fpol00920
Organism: Fusobacterium polymorphum (Prokaryotes > Bacteria > Fusobacteriota > Fusobacterium)
Projected from a reference pathway through KEGG orthologs, so not all of it need apply to this organism.
Class: Metabolism > Energy metabolism

Cysteine biosynthesis, serine => cysteine (module M00021, complete in this genome)
Step 1: L-Serine => O-Acetyl-L-serine. L-Serine + Acetyl-CoA <=> O-Acetyl-L-serine + CoA (R00586, EC 2.3.1.30). Catalysed by serine O-acetyltransferase: cysE (ERS445057_02121).
Step 2: O-Acetyl-L-serine + Hydrogen sulfide => L-Cysteine. O-Acetyl-L-serine + Hydrogen sulfide <=> L-Cysteine + Acetate (R00897, EC 2.5.1.47). Catalysed by cysteine synthase: cysK_1 (ERS445057_00974), cysK_2 (ERS445057_01143), cysK_3 (ERS445057_02120).

Further reactions
- Sulfite <=> Hydrogen sulfide. Hydrogen sulfide + 3 NADP+ + 3 H2O <=> Sulfite + 3 NADPH + 3 H+ (R00858, EC 1.8.1.2). Catalysed by anaerobic sulfite reductase subunit C: cysI_2 (ERS445057_01289); anaerobic sulfite reductase subunit A: ERS445057_01291; anaerobic sulfite reductase subunit B: pyrK_1 (ERS445057_01290).
- Sulfite <=> Hydrogen sulfide. Hydrogen sulfide + 6 Oxidized ferredoxin + 3 H2O <=> Sulfite + 6 Reduced ferredoxin + 6 H+ (R00859, EC 1.8.7.1). Catalysed by sulfite reductase (ferredoxin): cysI_1 (ERS445057_01174).
- 3'-Phosphoadenylyl sulfate => Adenylyl sulfate. 3'-Phosphoadenylyl sulfate + H2O <=> Adenylyl sulfate + Orthophosphate (R00508, EC 3.1.3.7). Catalysed by bifunctional oligoribonuclease and PAP phosphatase NrnA: nrnA (ERS445057_01205).
- Sulfite <=> Hydrogen sulfide. Sulfite + 3 NADH + 3 H+ <=> Hydrogen sulfide + 3 NAD+ + 3 H2O (R10146). Catalysed by anaerobic sulfite reductase subunit C: cysI_2; anaerobic sulfite reductase subunit A: ERS445057_01291; anaerobic sulfite reductase subunit B: pyrK_1.
- O-Succinyl-L-homoserine + Hydrogen sulfide => Succinate + L-Homocysteine. O-Succinyl-L-homoserine + Hydrogen sulfide <=> L-Homocysteine + Succinate (R01288, EC 2.5.1.48). Catalysed by cystathionine gamma-synthase: mccB (ERS445057_00719).
- L-Homoserine => O-Succinyl-L-homoserine. Succinyl-CoA + L-Homoserine <=> CoA + O-Succinyl-L-homoserine (R01777, EC 2.3.1.46). Catalysed by homoserine O-succinyltransferase/O-acetyltransferase: metA (ERS445057_02122).

Other genes on the map
- ssuA (ERS445057_01178): Putative aliphatic sulfonates-binding protein precursor [K15553]
- ssuC_2 (ERS445057_01176): Putative aliphatic sulfonates transport permease protein ssuC [K15554]
- ssuB_2 (ERS445057_01177): Aliphatic sulfonates import ATP-binding protein SsuB [K15555; EC 7.6.2.14]
- ssuB_3 (ERS445057_01323): Aliphatic sulfonates import ATP-binding protein SsuB [K15555; EC 7.6.2.14]

Modules complete in this genome
- Cysteine biosynthesis, serine => cysteine (M00021)
- Sulfur reduction, sulfur => sulfide (M00986)
